Beta oxidation of octanoyl-CoA to hexanoyl-CoA

Organism: Xenopus tropicalis
Source: Reactome R-XTR-77348; GO: fatty acid beta-oxidation (GO:0006635)

Inferred computationally, by protein orthology, from the curated human pathway; names of forms and residue numbers follow that pathway's proteins.

Part of: mitochondrial fatty acid beta-oxidation of saturated fatty acids

Steps in order:

Step 1. (2E)-octenoyl-CoA + H2O => (3S)-hydroxyoctanoyl-CoA
trans-Oct-2-enoyl-CoA + H2O -> (S)-Hydroxyoctanoyl-CoA
Location: mitochondrial matrix
Catalyst: ECHS1 hexamer, enoyl-CoA hydratase activity (active unit: ECHS1) (EC 4.2.1.17)
Where:
  (S)-Hydroxyoctanoyl-CoA = (S)-3-hydroxyoctanoyl-CoA(4-)
  ECHS1 hexamer = complex of 6 ECHS1
Evidence (PubMed): 13295248
Leads to: step 2

Step 2. (S)-Hydroxyoctanoyl-CoA+NAD => 3-Oxooctanoyl-CoA+NADH+H
NAD + (S)-Hydroxyoctanoyl-CoA -> H+ + NADH + 3-Oxooctanoyl-CoA
Location: mitochondrial matrix
Catalyst: HADH dimer, (3S)-3-hydroxyacyl-CoA dehydrogenase (NAD+) activity (EC 1.1.1.35)
Where:
  HADH dimer = complex of 2 HADH
Evidence (PubMed): 8687463
Leads to: step 3
Leads on, in another pathway, to: NADH enters the respiratory chain at Complex I (in Respiratory electron transport)

Step 3. 3-oxooctanoyl-CoA + CoA => hexanoyl-CoA + acetyl-CoA
CoA + 3-Oxooctanoyl-CoA -> Ac-CoA + HX-CoA
Location: mitochondrial matrix
Catalyst: Trifunctional Protein, acetyl-CoA C-acyltransferase activity (EC 2.3.1.16)
Where:
  CoA = coenzyme A(4-)
  Ac-CoA = acetyl-CoA(4-)
  HX-CoA = hexanoyl-CoA(4-)
  Trifunctional Protein = complex of 2 HADHA, 2 HADHB
Evidence (PubMed): 1550553
Leads on, in another pathway, to: Hexanoyl-CoA+FAD => trans-Hex-2-enoyl-CoA+FADH2 (in Beta oxidation of hexanoyl-CoA to butanoyl-CoA)

Participating genes (4): echs1, hadh, hadha, hadhb